Fatty acids biosynthesis in Thalassospira xiamenensis M-5 DSM 17429

Genome GCF_000300235.2 (Alphaproteobacteria); 14 of 15 orthologous groups present.

- AccA, Acetyl-CoA carboxylase alpha subunit (COG0825; EC 6.4.1.2): TH3_RS02690 (WP_007088932.1, 318 aa)
  hydrogencarbonate + acetyl-CoA + ATP = malonyl-CoA + ADP + phosphate + H(+)
- AccB, Biotin carboxyl carrier protein (COG0511): TH3_RS12140 (WP_007090289.1, 148 aa)
- AccD, Acetyl-CoA carboxylase beta subunit (COG0777; EC 6.4.1.2): TH3_RS19890 (WP_007088593.1, 311 aa)
  hydrogencarbonate + acetyl-CoA + ATP = malonyl-CoA + ADP + phosphate + H(+)
- FabD, Malonyl CoA-acyl carrier protein transacylase (COG0331; EC 2.3.1.39): TH3_RS12465 (WP_007090353.1, 313 aa)
  holo-[ACP] + malonyl-CoA = malonyl-[ACP] + CoA
- FabH, 3-oxoacyl-[acyl-carrier-protein] synthase III (COG0332; EC 2.3.1.41;EC 2.3.1.180): TH3_RS10060 (WP_007089541.1, 323 aa)
  a fatty acyl-[ACP] + malonyl-[ACP] + H(+) = a 3-oxoacyl-[ACP] + holo-[ACP] + CO2; malonyl-[ACP] + acetyl-CoA + H(+) = 3-oxobutanoyl-[ACP] + CO2 + CoA
- FabG, 3-oxoacyl-[acyl-carrier-protein] reductase (COG1028; EC 1.1.1.100): TH3_RS01615 (WP_007089149.1, 256 aa), TH3_RS02190 (WP_007089033.1, 199 aa), TH3_RS02855 (WP_007088902.1, 259 aa), TH3_RS05570 (WP_007090800.1, 254 aa), TH3_RS05730 (WP_007090832.1, 246 aa), TH3_RS06655 (WP_007090874.1, 260 aa), TH3_RS06825 (WP_007090907.1, 247 aa), TH3_RS11440 (WP_007092508.1, 257 aa), TH3_RS12460 (WP_007090352.1, 246 aa), TH3_RS12525 (WP_007090365.1, 237 aa), TH3_RS13105 (WP_007091367.1, 260 aa), TH3_RS13865 (WP_007090588.1, 253 aa), TH3_RS14180 (WP_007090649.1, 241 aa), TH3_RS14255 (WP_007090664.1, 252 aa), TH3_RS14340 (WP_007090681.1, 246 aa), TH3_RS14575 (WP_007092091.1, 250 aa), TH3_RS14590 (WP_007092094.1, 248 aa), TH3_RS15230 (WP_007091166.1, 256 aa), TH3_RS16235 (WP_007089779.1, 246 aa), TH3_RS16995 (WP_007090125.1, 240 aa), TH3_RS18085 (WP_040060167.1, 256 aa), TH3_RS18450 (WP_007088879.1, 261 aa), TH3_RS18895 (WP_007088790.1, 253 aa), TH3_RS19310 (WP_007088710.1, 264 aa), TH3_RS19600 (WP_007088651.1, 297 aa), TH3_RS20485 (WP_007088476.1, 247 aa)
  a (3R)-hydroxyacyl-[ACP] + NADP(+) = a 3-oxoacyl-[ACP] + NADPH + H(+)
- FabA, 3-hydroxymyristoyl/3-hydroxydecanoyl-[acyl carrier protein] dehydratase (COG0764; EC 4.2.1.59): TH3_RS10545 (WP_007089442.1, 149 aa), TH3_RS14130 (WP_007090639.1, 560 aa)
  a (3R)-hydroxyacyl-[ACP] = a (2E)-enoyl-[ACP] + H2O
- FabI, Enoyl-[acyl-carrier-protein] reductase (COG0623; EC 1.3.1.9): TH3_RS06740 (WP_007090890.1, 276 aa), TH3_RS19175 (WP_007088735.1, 252 aa)
  a 2,3-saturated acyl-[ACP] + NAD(+) = a (2E)-enoyl-[ACP] + NADH + H(+)
- FabB, 3-oxoacyl-[acyl-carrier-protein] synthase (COG0304; EC 2.3.1.41): TH3_RS12450 (WP_007090350.1, 419 aa), TH3_RS14170 (WP_007090647.1, 405 aa), TH3_RS14185 (WP_007090650.1, 415 aa)
  a fatty acyl-[ACP] + malonyl-[ACP] + H(+) = a 3-oxoacyl-[ACP] + holo-[ACP] + CO2
- PaaJ, Acetyl-CoA acetyltransferase (COG0183; EC 2.3.1.9): TH3_RS11150 (WP_007089324.1, 401 aa), TH3_RS17000 (WP_007090126.1, 390 aa), TH3_RS18800 (WP_007088809.1, 395 aa), TH3_RS19575 (WP_007088656.1, 378 aa)
  2 acetyl-CoA = acetoacetyl-CoA + CoA
- FadB, 3-hydroxyacyl-CoA dehydrogenase (COG1250; EC 1.1.1.35): TH3_RS14270 (WP_007090667.1, 658 aa), TH3_RS17935 (WP_007092020.1, 295 aa), TH3_RS19580 (WP_007088655.1, 774 aa)
  a (3S)-3-hydroxyacyl-CoA + NAD(+) = a 3-oxoacyl-CoA + NADH + H(+)
- CaiD, Enoyl-CoA hydratase/carnithine racemase (COG1024; EC 4.2.1.17;EC 4.2.1.149): TH3_RS06910 (WP_007090924.1, 262 aa), TH3_RS07980 (WP_007091641.1, 269 aa), TH3_RS10175 (WP_007089518.1, 366 aa), TH3_RS12305 (WP_007090321.1, 273 aa), TH3_RS14245 (WP_074624819.1, 270 aa), TH3_RS14270 (WP_007090667.1, 658 aa), TH3_RS19580 (WP_007088655.1, 774 aa), TH3_RS19595 (WP_007088652.1, 268 aa), TH3_RS21190 (WP_007088336.1, 258 aa)
  (1) a 4-saturated-(3S)-3-hydroxyacyl-CoA = a (3E)-enoyl-CoA + H2O. (2) a (3S)-3-hydroxyacyl-CoA = a (2E)-enoyl-CoA + H2O; (R)-carnitinyl-CoA = crotonobetainyl-CoA + H2O
- CaiA, Acyl-CoA dehydrogenase (COG1960; EC 1.3.99.-): TH3_RS10180 (WP_007089517.1, 379 aa), TH3_RS12395 (WP_007090339.1, 591 aa), TH3_RS14240 (WP_007090661.1, 385 aa), TH3_RS17260 (WP_007090179.1, 396 aa), TH3_RS17865 (WP_007092359.1, 555 aa), TH3_RS18780 (WP_007088813.1, 377 aa), TH3_RS18805 (WP_040060202.1, 390 aa), TH3_RS19585 (WP_007088654.1, 594 aa)
- AcpP, Acyl carrier protein (COG0236): TH3_RS12455 (WP_007090351.1, 78 aa), TH3_RS14010 (WP_007090616.1, 5189 aa), TH3_RS14115 (WP_007090636.1, 87 aa), TH3_RS14120 (WP_007090637.1, 82 aa)
Not found in this genome: AccC (COG0439)
